MapMan bin: Cell wall organisation > cellulose > cellulose synthase complex (CSC) > CSC assembly
Species: Triticum dicoccoides
Database: MapMan bin assignment (PLAZA 5.0)
Identifier: 21.1.1.2
Parent bin: Cell wall organisation > cellulose > cellulose synthase complex (CSC)
Child terms with annotated genes: Cell wall organisation > cellulose > cellulose synthase complex (CSC) > CSC assembly > regulatory protein (STELLO) (2)

Cell wall organisation > cellulose > cellulose synthase complex (CSC) > CSC assembly > regulatory protein (STELLO) (2):
- TRIDC1AG036790
- TRIDC1BG041780
